GMP biosynthesis in Salipiger profundus

Class: Purine metabolism. Proteins placed by automatic annotation (unreviewed entries).

Sub-pathway: GMP from XMP (L-Gln route)
Step 1 of 1: GMP synthase (glutamine-hydrolyzing) (EC 6.3.5.2). Genes: guaA (Ga0080559_TMP4022, A0A1U7D9M6)
  XMP + L-glutamine + ATP + H2O = GMP + L-glutamate + AMP + diphosphate + 2 H(+) [RHEA:11680]
